One subsystem of EMBL GEMs Streptomyces phaeochromogenes NRRL B 1248, a genome-scale metabolic model of Streptomyces phaeochromogenes NRRL B 1248: 4 reactions and 4 genes.
The model file names no subsystems; reactions are grouped by the subsystem or pathway that their identifiers have in BiGG, VMH, KEGG or MetaCyc, so a group may be only a fragment of its pathway.

reaction | equation | compartment | EC | gene rule | PMID
3-hydroxyacyl-CoA dehydratase (3-hydroxyisobutyryl-CoA) (mitochondria) | H2O + 2-Methylprop-2-enoyl-CoA => (S)-3-Hydroxyisobutyryl-CoA | cytosol | 4.2.1.17 | - | -
2 Methylprop 2 enoyl CoA  2 Methylbut 2 enoyl CoA | H2O + Trans-2-Methylbut-2-enoyl-CoA <=> (S)-3-Hydroxy-2-methylbutyryl-CoA | cytosol | 4.2.1.17 | WP_055616251.1 or WP_055618521.1 | -
3 hydroxyacyl CoA dehydrogenase  2 Methylacetoacetyl CoA | NAD+ + (S)-3-Hydroxy-2-methylbutyryl-CoA <=> H+ + NADH + 2-Methyl-3-acetoacetyl-CoA | cytosol | 1.1.1.35 | - | -
2-Methylacetyl-CoA thiolase | CoA + 2-Methyl-3-acetoacetyl-CoA => Acetyl-CoA + Propanoyl-CoA | cytosol | 2.3.1.9 | WP_055612660.1 or WP_055617256.1 | -

Genes: WP_055616251.1, WP_055618521.1, WP_055612660.1, WP_055617256.1

Subsystem: Valine, leucine and isoleucine degradation